Tyrosine metabolism in Thermogladius calderae 1633
Subsystem of KBase model GCF_000264495.1, a genome-scale metabolic model of Thermogladius calderae 1633. It holds 5 reactions.
The model file names no subsystems; reactions are grouped by the subsystem or pathway that their identifiers have in BiGG, VMH, KEGG or MetaCyc, so a group may be only a fragment of its pathway.

reaction | equation | compartment | EC | gene rule | PMID
3-fumarylpyruvate fumarylhydrolase | Pyruvate + H+ + Fumarate → H2O + 3-Fumarylpyruvate | cytosol | 3.7.1.-, 3.7.1.20, 3.7.1.5 | - | -
3-Maleylpyruvate cis-trans-isomerase | 3-Fumarylpyruvate → Maleylpyruvate | cytosol | 5.2.1.2, 5.2.1.4 | - | -
Gentisate:oxygen 1,2-oxidoreductase (decyclizing) | H+ + Maleylpyruvate → O2 + Gentisate | cytosol | 1.13.11.4 | - | -
Gentisate aldehyde:NAD+ oxidoreductase | NADH + 2 H+ + Gentisate → H2O + NAD + Gentisate aldehyde | cytosol | 1.2.1.29 | - | -
rxn01826 | H2O + CO2 + Gentisate aldehyde → O2 + H+ + Homogentisate | cytosol | 1.13.12.- | - | -